Protein sumoylation in Hamiltosporidium magnivora

Class: Protein modification. Proteins placed by automatic annotation (unreviewed entries).

Other members. Genes: CWI36_0520p0040 (A0A4Q9LDR4)
